EMBL GEMs Paenibacillus larvae subsp larvae ATCC 9545: Glycerolipid metabolism
Organism: Paenibacillus larvae subsp larvae ATCC 9545
3 reactions and 4 genes.
The model file names no subsystems; reactions are grouped by the subsystem or pathway that their identifiers have in BiGG, VMH, KEGG or MetaCyc, so a group may be only a fragment of its pathway.

1. Alcohol dehydrogenase  glycerol  NADP, EC 1.1.1.72
   D-Glyceraldehyde + H+ + Nicotinamide adenine dinucleotide phosphate - reduced -> Glycerol + Nicotinamide adenine dinucleotide phosphate  (cytosol)
   Genes: WP_023482345.1

2. Dihydroxyacetone kinase, EC 2.7.1.29
   ATP + Dihydroxyacetone -> ADP + Dihydroxyacetone phosphate + H+  (cytosol)
   Genes: WP_023482867.1 or WP_036656054.1

3. D-Glyceraldehyde dehydrogenase, EC 1.2.1.3
   D-Glyceraldehyde + H2O + Nicotinamide adenine dinucleotide -> (R)-Glycerate + 2 H+ + Nicotinamide adenine dinucleotide - reduced  (cytosol)
   Genes: WP_077584900.1

Genes: WP_023482345.1, WP_023482867.1, WP_036656054.1, WP_077584900.1